Cell wall organisation > cellulose > cellulose synthase complex (CSC) > CSC trafficking > regulatory protein (PATROL1)
Zea mays, MapMan bin assignment (PLAZA 5.0)

Identifier: 21.1.1.3.2
Parent bin: Cell wall organisation > cellulose > cellulose synthase complex (CSC) > CSC trafficking

Genes assigned to this bin (1):
- LOC103630192 (uncharacterized LOC103630192)
